One subsystem of Gut microbiome atlas model msp_0565, a genome-scale metabolic model of unclassified Ruminococcaceae (metagenomic species pangenome msp_0565): 5 reactions.
The model file names no subsystems; reactions are grouped by the subsystem or pathway that their identifiers have in BiGG, VMH, KEGG or MetaCyc, so a group may be only a fragment of its pathway.

1. Chloroacetaldehyde:NAD+ oxidoreductase, EC 1.2.1.3
   H2O + NAD + 2-Chloroethanal → NADH + 2 H+ + Chloroacetic acid  (cytosol)

2. trans-3-Chloro-2-propene-1-ol:NAD+ oxidoreductase, EC 1.1.1.1
   NAD + trans-3-Chloro-2-propene-1-ol ⇌ NADH + H+ + 3-Chloroallyl aldehyde  (cytosol)

3. rxn03552, EC 1.2.1.3
   H2O + 3-Chloroallyl aldehyde → 3 H+ + trans-3-Chloroacrylic acid  (cytosol)

4. cis-3-Chloro-2-propene-1-ol:NAD+ oxidoreductase, EC 1.1.1.1
   NAD + cis-3-Chloro-2-propene-1-ol ⇌ NADH + H+ + cis-3-Chloroallyl aldehyde  (cytosol)

5. rxn06890, EC 1.2.1.3
   H2O + cis-3-Chloroallyl aldehyde → 3 H+ + cis-3-Chloroacrylic acid  (cytosol)

Subsystem: Chloroalkane and chloroalkene degradation